Organism: Paraburkholderia caffeinitolerans. Proteins placed by automatic annotation (unreviewed entries).

Sub-pathway: L-cysteine from L-serine
Step 2 of 2: cysteine synthase (EC 2.5.1.47). Genes: cysM (LMG28688_02419, A0A6J5FUB5)
  O-acetyl-L-serine + hydrogen sulfide = L-cysteine + acetate [RHEA:14829]

Pathway: L-cysteine biosynthesis (amino-acid biosynthesis) in Paraburkholderia caffeinitolerans.
